Organism: Tarenaya hassleriana
Source: MapMan bin assignment (PLAZA 5.0)

Genes assigned to this bin (5):
THA.LOC104800459, THA.LOC104805642, THA.LOC104805649, THA.LOC104805650, THA.LOC104805980

MapMan bin: Protein biosynthesis > ribosome biogenesis > large ribosomal subunit (LSU) > LSU processome > pre-60S ribosomal subunit nuclear export > export factor (NMD3)
Identifier: 17.1.2.2.2.5
Parent bin: Protein biosynthesis > ribosome biogenesis > large ribosomal subunit (LSU) > LSU processome > pre-60S ribosomal subunit nuclear export
